Exopolysaccharide biosynthesis - Prosopis cineraria
KEGG pathway pcin00543
Organism: Prosopis cineraria (Eukaryotes > Plants > Eudicots > Pea family)
Derived from the reference map by orthology, which does not show that the pathway is active here.
Class: Metabolism > Glycan biosynthesis and metabolism

Extracellular polysaccharides or exopolysaccharides (EPS) are diverse macromolecules synthesized by microorganisms and secreted into the surrounding environment. Major parts of biofilms for bacterial communities are formed by exopolysaccharides, such as colonic acid, alginate, Psl polysaccharide, poly-N-acetyl-glucosamine and vibrio polysaccharide. Other examples of EPSs include amylovoran and stewartan in plant-pathogenic bacteria, as well as industrially used xanthan.

## Genes
- 129291186: serine acetyltransferase 5 [K00640; EC 2.3.1.30]
- 129318429: serine acetyltransferase 1, chloroplastic-like [K00640; EC 2.3.1.30]
- 129322969: serine acetyltransferase 2-like [K00640; EC 2.3.1.30]
- 129303250: serine acetyltransferase 1, chloroplastic-like [K00640; EC 2.3.1.30]
- 129303546: serine acetyltransferase 1, chloroplastic-like [K00640; EC 2.3.1.30]
- 129303547: serine acetyltransferase 1, chloroplastic-like [K00640; EC 2.3.1.30]
